Organism: Carlito syrichta. Proteins placed by automatic annotation (unreviewed entries).

Member: small monomeric GTPase (EC 3.6.5.2). Genes: RAB40C (A0A1U7T0Z4), RAB40B (A0A1U7T1T1)
  GTP + H2O = GDP + phosphate + H(+) [RHEA:19669]
Member: non-specific serine/threonine protein kinase (EC 2.7.11.1). Genes: DCAF1 (A0A1U7UG41)
  L-threonyl-[protein] + ATP = O-phospho-L-threonyl-[protein] + ADP + H(+) [RHEA:46608]
  L-seryl-[protein] + ATP = O-phospho-L-seryl-[protein] + ADP + H(+) [RHEA:17989]
Other members. Genes: TULP4 (A0A1U7SH27), UBE4A (A0A1U7SMF7), DDB1 (A0A1U7SQ00), PRPF19 (A0A1U7SQ03), UBR7 (A0A1U7SRT6), KLHL21 (A0A1U7SU18), RNF20 (A0A1U7SUP0), RNF152 (A0A1U7SY10), RNF41 (A0A1U7SYF0), CBLL1 (A0A1U7SYU2), DCAF13 (A0A1U7SZX8), SOCS4 (A0A1U7T166), LOC103251469 (A0A1U7T300), LOC103256733 (A0A1U7T4H3), SPSB4 (A0A1U7T4Y6), CISH (A0A1U7T5D7), KEAP1 (A0A1U7T5H7), ASB5 (A0A1U7T5W4), CUL1 (A0A1U7T682), ASB1 (A0A1U7T789), PELI1 (A0A1U7T8A4), MKRN1 (A0A1U7T8H6), ASB12 (A0A1U7T9I2), CBLB (A0A1U7TAN9), SOCS7 (A0A1U7TBY8), KLHL20 (A0A1U7TCJ1), ASB6 (A0A1U7TD81), DTX3L (A0A1U7TDG7), MKRN3 (A0A1U7TER7), CUL2 (A0A1U7TEX8), DTX3 (A0A1U7TG78), RNF13 (A0A1U7TGH6), WWP1 (A0A1U7TH67), FBXO9 (A0A1U7THK8), ASB17 (A0A1U7THQ9), ANAPC5 (A0A1U7TIT3), RNF40 (A0A1U7TJK5), RNF170 (A0A1U7TJR4), CUL5 (A0A1U7TKI8), RING1 (A0A1U7TKV4), RNF185 (A0A1U7TKV8), MARCH4 (A0A1U7TL75), LOC103261770 (A0A1U7TMB9), NEDD4 (A0A1U7TMH6), CUL3 (A0A1U7TNZ0), KLHL25 (A0A1U7TPK5), SPOP (A0A1U7TQ75), ASB15 (A0A1U7TQB0), NEURL2 (A0A1U7TQS5), SYVN1 (A0A1U7TR44), RNF43 (A0A1U7TS13), SOCS6 (A0A1U7TSC0), PELI3 (A0A1U7TSU3), TRAF6 (A0A1U7TT03), RBCK1 (A0A1U7TT75), TRIP12 (A0A1U7TTV4), ASB4 (A0A1U7TUM3), FBXO43 (A0A1U7TV25), SIAH3 (A0A1U7TV78), ANAPC4 (A0A1U7TVD6), UHRF2 (A0A1U7TWP6), UBA7 (A0A1U7TY23), NEDD4L (A0A1U7TZX6), SIAH1 (A0A1U7U0C7), RNF168 (A0A1U7U113), RNF146 (A0A1U7U139), KCTD11 (A0A1U7U1C0), LTN1 (A0A1U7U1Q6), RNF167 (A0A1U7U208), ASB11 (A0A1U7U244), RNF2 (A0A1U7U2H9), RNF114 (A0A1U7U2L9), FBXO25 (A0A1U7U4A0), UBR2 (A0A1U7U4D1), UBA1 (A0A1U7U5C6), DCAF11 (A0A1U7U6P4), LOC103268684 (A0A1U7U6V5), LOC103265870 (A0A1U7U738), LOC103270534 (A0A1U7U840), SOCS3 (A0A1U7U8I9), CBL (A0A1U7U8Q1), RNF182 (A0A1U7U9P4), ASB9 (A0A1U7UA68), SOCS2 (A0A1U7UBP1), WSB2 (A0A1U7UBZ0), DZIP3 (A0A1U7UCH3), UBR1 (A0A1U7UDE0), SHARPIN (A0A1U7UDI8), UBE4B (A0A1U7UDL5), WWP2 (A0A1U7UDL8), ANAPC16 (A0A1U7UEK6), ASB7 (A0A1U7UES3), SH3RF1 (A0A1U7UFH0), SKP1 (A0A1U7UFK1), SMURF1 (A0A1U7UFP2), HECTD1 (A0A1U7UG15), ITCH (A0A1U7UIY7), ASB10 (A0A1U7UL33), FBXO5 (A0A1U7ULG7), ASB14 (A0A1U7UMJ2), UBR4 (A0A1U7UNF5), LOC103274643 (A0A1U7UNG5), ASB8 (A0A1U7UNK6), RNF5 (A0A1U7UNS5), UBE3A (A0A1U7UPL5), SIAH2 (A0A1U7UQ11), FBXO11 (A0A1U7US75), KCTD21 (A0A1U7USF3), WSB1 (A0A1U7UST2), CBLC (A0A1U7UT50), ZNRF3 (A0A1U7UV08), UBA6 (A0A1U7UVD6), SOCS5 (A0A1U7UVH3), KLHL36 (A0A1U7UX09), KLHL22 (A0A1U7UX99), SPSB1 (A0A1U7UXF9), CUL4B (A0A1U7UY29), CRBN (A0A1U7V3A1), HUWE1 (A0A3Q0DHV9), HECW1 (A0A3Q0DI46), LOC103251507 (A0A3Q0DI82), RNF125 (A0A3Q0DJM4), DTX2 (A0A3Q0DJR7), MIB2 (A0A3Q0DL86), LOC103251311 (A0A3Q0DMF8), UHRF1 (A0A3Q0DMY2), MIB1 (A0A3Q0DQQ5), MYCBP2 (A0A3Q0DSV7), RNF138 (A0A3Q0DT04), LOC103259698 (A0A3Q0DTN7), ASB16 (A0A3Q0DX50), CHFR (A0A3Q0DX60), ASB18 (A0A3Q0DXF1), DTX4 (A0A3Q0DXJ2), FBXO32 (A0A3Q0DXP5), UBR5 (A0A3Q0DYJ3), UBR3 (A0A3Q0E026), KLHL17 (A0A3Q0E1G3), FBXO31 (A0A3Q0E4D5), FBXO45 (A0A3Q0E4Z5), MARCH9 (A0A3Q0E590), LOC110595872 (A0A3Q0E5Q1), CUL4A (A0A3Q0E6K6), TTC3 (A0A3Q0E803), MYLIP (A0A3Q0EE35), SPSB3 (A0A3Q0EE36), SMURF2 (A0A3Q0EFE9), RAD18 (A0A3Q0EIK3), LOC103273074 (A0A3Q0EJL8), UBAC1 (A0A3Q0EJR3)

Pathway: protein ubiquitination (protein modification) in Carlito syrichta.
